chlorophyll cycle

Organism: Amborella trichopoda
Source: AmborellaCyc enzyme list, placed on PMN pathways by enzyme name (computationally predicted pathway/genome database)

Identifier: PWY-5068
Synonyms: chlorophyll b biosynthesis
Pathway class: Chlorophyll a Biosynthesis
Linked pathways: chlorophyll a -> chlorophyll a degradation I; phytyl diphosphate -> phytyl diphosphate biosynthesis; chlorophyllide a -> 3,8-divinyl-chlorophyllide a biosynthesis I (aerobic, light-dependent)
Evidence in the reference record: computational
References: PMID 9770552

Summary (from the reference record of this pathway):
General Information: Chlorophyll a (Chla) and chlorophyll b (Chlb) are the light harvesting pigments that function to capture photons and transfer them to the reaction centers. Chla and Chlb share the same structure except for the side chain at C-7 which is a methyl group in Chla and a formyl group in Chlb. Whereas the biosynthesis of Chla has been widely reported (see chlorophyll a biosynthesis I and chlorophyll a biosynthesis II), that of Chlb has been more elusive. Although it has long been known that Chla appears before Chlb when chlorophyll synthesis begins, little was known of the formation of the formyl group of Chlb. The discovery of the chlorophyllide a oxidase (CAO) showed that this enzyme was sufficient for the transition of a- to b-type chlorophyll pigments [PMID 10758481, 10468639]. The subsequent reduction of Chlb, back to Chla (and its hydrolysis to chlorophyllide a) suggested the existence of a cyclic pathway for chlorophylls interconversion [PMID 8576141, 16228557].

Reactions in order:
1. chlorophyllide b + phytyl diphosphate + 2 H+ => chlorophyll b + diphosphate (EC 2.5.1.62; RXN-7674)
   no enzyme is linked to this step in the database
   follows step 7
2. chlorophyll b + NAD(P)H => 71-hydroxychlorophyll a + NAD(P)+ (EC 1.1.1.294; RXN-7678)
   enzyme: chlorophyll b reductase, encoded by V1.0_SCAFFOLD00059.95, V1.0_SCAFFOLD03662.1, V1.0_SCAFFOLD00109.25
3. 71-hydroxychlorophyll a + 2 reduced ferredoxin [iron-sulfur] cluster + 2 H+ => chlorophyll a + 2 oxidized ferredoxin [iron-sulfur] cluster + H2O (EC 1.17.7.2; RXN-7679)
   enzyme: 71-hydroxychlorophyll a reductase, encoded by V1.0_SCAFFOLD00039.53
4. chlorophyll a + diphosphate => chlorophyllide a + phytyl diphosphate + H+ (EC 2.5.1.62; RXN1F-66)
   enzyme: chlorophyll synthetase, encoded by V1.0_SCAFFOLD00007.117
5. chlorophyllide a + dioxygen + NADPH + H+ => 71-hydroxychlorophyllide a + H2O + NADP+ (EC 1.13.12.14; RXN-7676)
   enzyme: Chlorophyllide a oxygenase, encoded by V1.0_SCAFFOLD00017.76
6. 71-hydroxychlorophyllide a + dioxygen + NADPH + H+ => 71-dihydroxychlorophyllide a + H2O + NADP+ (EC 1.13.12.14; RXN-7677)
   enzyme: 71-hydroxychlorophyllide a monooxygenase, encoded by V1.0_SCAFFOLD00017.76
7. 71-dihydroxychlorophyllide a => chlorophyllide b + H2O (RXN-18400; spontaneous)

Genes (6): V1.0_SCAFFOLD00059.95, V1.0_SCAFFOLD03662.1, V1.0_SCAFFOLD00109.25, V1.0_SCAFFOLD00039.53, V1.0_SCAFFOLD00007.117, V1.0_SCAFFOLD00017.76
